One subsystem of AGORA2 Lactobacillus zeae DSM 20178 KCTC 3804, a genome-scale metabolic model of Lactobacillus zeae DSM 20178 KCTC 3804, version 2.01: 5 reactions and 5 genes.
Reactions are grouped by the subsystem they have in other AGORA2 strains.

1. (5-Glutamyl)-peptide:amino-acid 5-glutamyltransferase, EC 2.3.2.2
   L-3-Cyanoalanine + L-glutamate + proton <=> gamma-Glutamyl-beta-cyanoalanine + Water  (cytoplasm)
   Genes: FD51_RS04060
   MetaNetX MNXR74185

2. (5-Glutamyl)-peptide:amino-acid 5-glutamyltransferase, EC 2.3.2.2
   L-3-Cyanoalanine + L-glutamate + 2 proton => gamma-Glutamyl-3-aminopropiononitrile + Carbon dioxide + Water  (cytoplasm)
   Genes: FD51_RS04060
   MetaNetX MNXR79647

3. Alanyl Aminopeptidase (Cys-Gly), EC 3.4.11.1, 3.4.11.2, 3.4.11.23, 3.4.13.-, 3.4.13.18
   L-cysteinylglycine + Water => L-cysteine + Glycine  (cytoplasm)
   Genes: FD51_RS05035 or FD51_RS07200 or FD51_RS00440
   Rhea 28786; KEGG R00899; MetaNetX MNXR95828

4. Gamma-Glutamylcysteine Synthetase, EC 6.3.2.2
   ATP + L-cysteine + L-glutamate => ADP + gamma-L-Glutamyl-L-cysteine + proton + hydrogenphosphate  (cytoplasm)
   Genes: FD51_RS06850
   Rhea 13288; KEGG R00894; MetaNetX MNXR100074

5. Gamma-glutamyltransferase, EC 2.3.2.2
   L-cysteinylglycine + L-glutamate => Reduced glutathione + Water  (cytoplasm)
   Genes: FD51_RS04060
   MetaNetX MNXR31648

Genes: FD51_RS04060, FD51_RS05035, FD51_RS07200, FD51_RS00440, FD51_RS06850

Subsystem: Glutathione metabolism